AMP biosynthesis via de novo pathway in Acetobacter aceti

Class: Purine metabolism. Proteins placed by automatic annotation (unreviewed entries).

Sub-pathway: AMP from IMP
Step 1 of 2: adenylosuccinate synthase (EC 6.3.4.4). Genes: purA (A0U92_13790, A0A1U9KIT1)
  IMP + L-aspartate + GTP = N(6)-(1,2-dicarboxyethyl)-AMP + GDP + phosphate + 2 H(+) [RHEA:15753]
Step 2 of 2: adenylosuccinate lyase (EC 4.3.2.2). Genes: A0U92_04080 (A0A1U9KED6)
  N(6)-(1,2-dicarboxyethyl)-AMP = fumarate + AMP [RHEA:16853]
  (2S)-2-[5-amino-1-(5-phospho-beta-D-ribosyl)imidazole-4-carboxamido]succinate = 5-amino-1-(5-phospho-beta-D-ribosyl)imidazole-4-carboxamide + fumarate [RHEA:23920]
